Carbohydrate-active enzymes of one genome, by CAZy family (locus or protein name [GenBank protein]).
Glycoside Hydrolases (GH) in 9 proteins; GlycosylTransferases (GT) in 29 proteins; Carbohydrate Esterases (CE) in 2 proteins; Carbohydrate-Binding Modules (CBM) in 1 proteins

GH3 (1): HIBPF12880 [CBY81404.1]
GH19 (1): HIBPF09510 [CBY81088.1]
GH23 (3): HIBPF15500 [CBY81621.1]; HIBPF14790 [CBY81557.1]; HIBPF01760 [CBY80421.1]
GH24 (1): HIBPF00990 [CBY80361.1]
GH102 (1): HIBPF04480 [CBY80631.1]
GH108 (1): HIBPF13200 [CBY81422.1]
GHnc (1): HIBPF_18720 [CBY81913.1]
GT2 (4): HIBPF05110 (LsgF) [CBY80712.1]; HIBPF16260 (LgtF) [CBY81694.1]; HIBPF05100 (LsgE) [CBY80711.1]; HIBPF09820 [CBY81119.1]
GT4 (3): HIBPF05080 (LsgC) [CBY80709.1]; HIBPF17790 (Lic2A) [CBY81822.1]; HIBPF05220 [CBY80718.1]
GT8 (1): HIBPF02020 (LgtC) [CBY80446.1]
GT9 (3): HIBPF18110 (WaaQ) [CBY81852.1]; HIBPF02050 (OpsX) [CBY80449.1]; HIBPF11620 (RfaF) [CBY81290.1]
GT19 (1): HIBPF12060 (LpxB) [CBY81331.1]
GT25 (3): HIBPF05090 (LsgD) [CBY80710.1]; HIBPF15560 (Lex2B) [CBY81628.1]; HIBPF15461 (LpsA) [CBY81617.1]
GT28 (1): HIBPF11370 [CBY81267.1]
GT30 (1): HIBPF16270 (KdtA) [CBY81695.1]
GT41 (2): HIBPF07170 (Hmw2C) [CBY80877.1]; HIBPF12900 (Hmw1C) [CBY81406.1]
GT42 (1): HIBPF03020 (Lic3A) [CBY80538.1]
GT51 (3): HIBPF18920 [CBY81929.1]; HIBPF04650 [CBY80647.1]; HIBPF14770 [CBY81555.1]
GT52 (1): HIBPF05070 (LsgB) [CBY80708.1]
GT119 (2): HIBPF_11380 [CBY81268.1]; HIBPF_00350 [CBY80303.1]
GTnc (1): HIBPF07480 [CBY80902.1]
GTnc+GT2 (1): HIBPF05140 [CBY80714.1]
CE9 (1): HIBPF19640 [CBY81998.1]
CE11 (1): HIBPF11310 (LpxC) [CBY81261.1]
CBM50 (1): HIBPF16761 [CBY81741.1]

Name of this entry: Haemophilus influenzae F3031.